# Endocytosis - Atta cephalotes (leaf cutting ant)
KEGG pathway acep04144
Organism: Atta cephalotes (leaf cutting ant) (Eukaryotes > Animals > Insects > Hymenoptera)
The steps and any description are KEGG's general ones. This genome's genes are matched to them by orthology.
Class: Cellular Processes > Transport and catabolism

Endocytosis is a mechanism for cells to remove ligands, nutrients, and plasma membrane (PM) proteins, and lipids from the cell surface, bringing them into the cell interior. Transmembrane proteins entering through clathrin-dependent endocytosis (CDE) have sequences in their cytoplasmic domains that bind to the APs (adaptor-related protein complexes) and enable their rapid removal from the PM. In addition to APs and clathrin, there are numerous accessory proteins including dynamin. Depending on the various proteins that enter the endosome membrane, these cargoes are sorted to distinct destinations. Some cargoes, such as nutrient receptors, are recycled back to the PM. Ubiquitylated membrane proteins, such as activated growth-factor receptors, are sorted into intraluminal vesicles and eventually end up in the lysosome lumen via multivesicular endosomes (MVEs). There are distinct mechanisms of clathrin-independent endocytosis (CIE) depending upon the cargo and the cell type.

Interactions and regulation (reference wiring, genes placed by orthology)
- babo phosphorylates Smox.
- The complex of EndoA/EndoB + Cbl binds Egfr/105624923 [FGFR2].
- The complex of lqf + Eps-15 binds Egfr/105624923 [FGFR2].
- Cbl group (Cbl, Nedd4, elgi, Smurf, Su(dx), 105625455 [TRAF6]) ubiquitinates Egfr/105624923 [FGFR2].
- Src64B phosphorylates 105623631 [CAV3].
- Vps45 binds Rbsn-5.
- Rbsn-5 binds Past1.
- Past1 binds Rip11.
- Rip11 binds Rab11.
- Vps60 binds Vps4.
- Vps4 binds Vta1.
- 105626010 [CHMP7] binds shrb.
- shrb binds ALiX.
- Chmp1 binds the complex of Vps4 + Vta1 and Vps2.
- Hrs binds Stam.
- Mvb12 binds ALiX.

Genes
- Vps2 (105617208): charged multivesicular body protein 2a [K12191]
- ArfGAP3 (105617226): ADP-ribosylation factor GTPase-activating protein 2 [K12493]
- Vps37B (105617266): vacuolar protein sorting-associated protein 37B [K12185]
- Rbsn-5 (105617415): rabenosyn-5 [K12481]
- 105617641: maspardin-like [K19367]
- Vps26 (105617710): vacuolar protein sorting-associated protein 26B-like [K18466]
- shrb (105617735): charged multivesicular body protein 4c [K12194]
- 105617926: sorting nexin-4-like [K17919]
- cpa (105618189): F-actin-capping protein subunit alpha [K10364]
- Chc (105618197): clathrin heavy chain [K04646]
- Arf102F (105618211): ADP-ribosylation factor 2 [K07939]
- Strump (105618268): LOW QUALITY PROTEIN: WASH complex subunit strumpellin [K18464]
- Dab (105618286): protein disabled [K12475]
- 105618462: partitioning defective 3 homolog [K04237]
- Arpc1 (105618606): actin-related protein 2/3 complex subunit 1A [K05757]
- CenB1A (105618615): arf-GAP with coiled-coil, ANK repeat and PH domain-containing protein 2 [K12489]
- Nedd4 (105618696): E3 ubiquitin-protein ligase Nedd-4 [K10591; EC 2.3.2.26]
- Snx6 (105618764): sorting nexin-6 [K17920]
- SWIP (105618978): WASH complex subunit 7 [K18465]
- Mvb12 (105618984): multivesicular body subunit 12B [K12186]
- EndoA (105619033): endophilin-A [K11247]
- cpb (105619060): F-actin-capping protein subunit beta [K10365]
- Rab10 (105619221): ras-related protein Rab-10 [K07903]
- Src64B (105619285): tyrosine-protein kinase Src64B [K05704; EC 2.7.10.2]
- par-6 (105619286): partitioning defective 6 homolog gamma [K06093]
- Arpc5 (105619510): actin-related protein 2/3 complex subunit 5 [K05754]
- Gprk1 (105619512): G protein-coupled receptor kinase 1 [K00910; EC 2.7.11.15]
- Rab5 (105619521): Ras-related protein Rab-5B [K07888]
- CenG1A (105619771): centaurin-gamma-1A [K12491]
- 105619899: stromal membrane-associated protein 1 [K12486]
- 105620019: LOW QUALITY PROTEIN: low density lipoprotein receptor adapter protein 1-like [K12474]
- Vsp37A (105620059): vacuolar protein sorting-associated protein 37A [K12185]
- Rbpn-5 (105620095): rab GTPase-binding effector protein 1 [K12480]
- TSG101 (105620174): tumor susceptibility gene 101 protein [K12183]
- Vps25 (105620217): vacuolar protein-sorting-associated protein 25 [K12189]
- Rab11 (105620298): ras-related protein Rab-11A [K07904]
- 105620318: cdc42 homolog [K04393]
- Past1 (105620327): EH domain-containing protein 3 [K12483]
- Cbl (105620476): E3 ubiquitin-protein ligase CBL-B isoform X1 [K04707; EC 2.3.2.27]
- Hrs (105620786): hepatocyte growth factor-regulated tyrosine kinase substrate [K12182]
- Sara (105620803): uncharacterized protein LOC105620803 [K04679]
- Smurf (105621265): LOW QUALITY PROTEIN: E3 ubiquitin-protein ligase SMURF1 [K04678; EC 2.3.2.26]
- FAM21 (105621271): WASH complex subunit FAM21 [K18462]
- Vps35 (105621540): vacuolar protein sorting-associated protein 35 [K18468]
- ArfGAP1 (105621743): ADP-ribosylation factor GTPase-activating protein 1 [K12492]
- Khc (105621875): kinesin heavy chain [K10396; EC 5.6.1.3]
- krz (105621907): beta-arrestin-2 [K04439]
- 105622036: LOW QUALITY PROTEIN: neural Wiskott-Aldrich syndrome protein [K23612]
- Vps36 (105622640): vacuolar protein-sorting-associated protein 36 [K12190]
- AP-2sigma (105622681): AP-2 complex subunit sigma [K11827]
- step (105622919): cytohesin-1 [K18441]
- Asap (105622983): arf-GAP with SH3 domain, ANK repeat and PH domain-containing protein 1 [K12488]
- Rab7 (105623256): ras-related protein Rab-7a [K07897; EC 3.6.5.2]
- 105623443: WAS protein family homolog 1 [K18461]
- Rho1 (105623459): ras-like GTP-binding protein Rho1 [K04513]
- Arpc2 (105623612): probable actin-related protein 2/3 complex subunit 2 [K05758]
- 105623631: caveolin-3-like [K12959]
- Arf51F (105623688): ADP-ribosylation factor 6 [K07941]
- PIP5K59B (105623690): phosphatidylinositol 4-phosphate 5-kinase type-1 alpha [K00889; EC 2.7.1.68]
- ALiX (105623701): programmed cell death 6-interacting protein [K12200]
- Git (105623774): ARF GTPase-activating protein GIT2 [K12487]
- Eps-15 (105623816): epidermal growth factor receptor substrate 15-like 1 [K12472]
- Vps4 (105623898): vacuolar protein sorting-associated protein 4A [K12196]
- elgi (105623903): E3 ubiquitin-protein ligase NRDP1 [K11981; EC 2.3.2.27]
- Stam (105623963): signal transducing adapter molecule 1 [K04705]
- 105624107: cdc42 homolog [K04393]
- lqf (105624166): epsin-2 [K12471]
- EndoB (105624253): endophilin-B1 [K11248]
- Su(dx) (105624290): E3 ubiquitin-protein ligase Su(dx) [K05633; EC 2.3.2.26]
- 105624350: STAM-binding protein-like A [K11866; EC 3.4.19.12]
- Vps24 (105624353): charged multivesicular body protein 3 [K12193]
- Efa6 (105624377): PH and SEC7 domain-containing protein 2 [K12494]
- Vps45 (105624466): vacuolar protein sorting-associated protein 45 [K12479]
- Snx3 (105624579): sorting nexin-12 [K17918]
- Vps29 (105624631): vacuolar protein sorting-associated protein 29 [K18467]
- Arpc4 (105624794): actin-related protein 2/3 complex subunit 4 [K05755]
- Gprk2 (105624805): G protein-coupled receptor kinase 5 [K08291; EC 2.7.11.16]
- 105624923: fibroblast growth factor receptor homolog 1-like [K05093; EC 2.7.10.1]
- Smox (105624937): mothers against decapentaplegic homolog 3 [K23605]
- Arf79F (105624942): ADP-ribosylation factor 1 [K07937]
- AP-2alpha (105625076): AP-2 complex subunit alpha [K11824]
- Arp2 (105625097): actin-related protein 2 [K17260]
- Vps20 (105625165): charged multivesicular body protein 6 [K12195]
- nuf (105625311): rab11 family-interacting protein 4 [K12485]
- 105625455: TNF receptor-associated factor 6-A-like [K03175; EC 2.3.2.27]
- Ist1 (105625635): IST1 homolog [K19476]
- CCDC53 (105625645): WASH complex subunit CCDC53 [K18463]
- Chmp1 (105625658): charged multivesicular body protein 1b [K12197]
- Sec71 (105625678): brefeldin A-inhibited guanine nucleotide-exchange protein 2 [K18442]
- Arpc3A (105625997): actin-related protein 2/3 complex subunit 3-like [K05756]
- 105626010: charged multivesicular body protein 7 [K15053]
- aPKC (105626259): atypical protein kinase C [K06069; EC 2.7.11.13]
- siz (105626427): IQ motif and SEC7 domain-containing protein 1 [K12495]
- Vps60 (105626498): charged multivesicular body protein 5 [K12198]
- Hsc70-1 (105626745): heat shock 70 kDa protein cognate 4 isoform X1 [K03283]
- Arp3 (105626770): actin-related protein 3 [K18584]
- Amph (105626909): myc box-dependent-interacting protein 1 [K12562]
- lsn (105627061): vacuolar-sorting protein SNF8 [K12188]
- Pld (105627094): phospholipase D2 [K01115; EC 3.1.4.4]
- Hsc70-4 (105627126): heat shock 70 kDa protein cognate 4 isoform X1 [K03283]
- Rab35 (105627212): ras-related protein Rab-35 [K07876]
- Snx1 (105627214): sorting nexin-2-like [K17917]
- Rip11 (105627257): rab11 family-interacting protein 2 [K12484]
- babo (105627280): TGF-beta receptor type-1 [K04674; EC 2.7.11.30]
- Egfr (105627284): epidermal growth factor receptor [K04361; EC 2.7.10.1]
- 105627318: phosrestin-2-like [K04439]
- garz (105627539): golgi-specific brefeldin A-resistance guanine nucleotide exchange factor 1 [K18443]
- 105627583: LOW QUALITY PROTEIN: protein RUFY3 [K12482]
- shi (105627679): dynamin [K01528; EC 3.6.5.5]
- Vta1 (105627717): vacuolar protein sorting-associated protein VTA1 homolog [K12199]
- Lerp (105627861): cation-independent mannose-6-phosphate receptor [K06564]
- AP-2mu (105627933): AP-2 complex subunit mu [K11826]

Compounds on the reference map, across all species
GDP; GTP; 1-Phosphatidyl-1D-myo-inositol 3-phosphate; 1-Phosphatidyl-D-myo-inositol 4,5-bisphosphate; Phosphatidylinositol-3,4,5-trisphosphate; 1-Phosphatidyl-1D-myo-inositol 3,5-bisphosphate

Related pathways
- Phosphatidylinositol signaling system; SNARE interactions in vesicular transport; Lysosome; TGF-beta signaling pathway
